One subsystem of Path2Models BMID000000140951, a genome-scale metabolic model of Lodderomyces elongisporus (strain ATCC 11503 / CBS 2605 / JCM 1781 / NBRC 1676 / NRRL YB-4239): 1 reaction and 1 gene.
The model assigns no subsystems; reactions are grouped by the KEGG pathway of their KEGG reaction, so a group may be only a fragment of its pathway. Arrows are two-way because the pipeline did not curate directions.

1. S-Adenosyl-L-methionine:catechol O-methyltransferase, EC 2.1.1.6
   H(+) + S-adenosyl-L-homocysteine + 3-methoxytyramine <-> S-adenosyl-L-methionine + dopamine  (intracellular)
   Genes: LELG_05152

Subsystem: Betalain biosynthesis